One subsystem of AGORA2 Lactobacillus gasseri ERR1203930, a genome-scale metabolic model of Lactobacillus gasseri ERR1203930, version 2.01: 6 reactions and 7 genes.
Reactions are grouped by the subsystem they have in other AGORA2 strains.

1. Ferroxidase, EC 1.16.3.1
   4 Fe2+ + 4 H+ + O2 -> 4 Fe3+ + 2 H2O  (cytoplasm)
   Genes: ERR1203930.contigs.RAST.CDS.1522 or ERR1203930.contigs.RAST.CDS.1924

2. GTP diphosphokinase, EC 2.7.6.5
   ATP + GTP -> AMP + Guanosine 3-diphosphate 5-triphosphate + H+  (cytoplasm)
   Genes: ERR1203930.contigs.RAST.CDS.1756 or ERR1203930.contigs.RAST.CDS.868

3. 5-Nucleotidase (dTMP), EC 3.1.3.35, 3.1.3.5, 3.1.3.89
   H2O + NMN -> phosphate + N-Ribosylnicotinamide  (cytoplasm)
   Genes: ERR1203930.contigs.RAST.CDS.1832

4. Riboflavin Kinase, EC 2.7.1.26
   ATP + Riboflavin -> ADP + FMN + H+  (cytoplasm)
   Genes: ERR1203930.contigs.RAST.CDS.1717 and ERR1203930.contigs.RAST.CDS.1717

5. FMN Adenylyltransferase, EC 2.7.7.2
   ATP + FMN + H+ -> FAD + Diphosphate  (cytoplasm)
   Genes: ERR1203930.contigs.RAST.CDS.1717 and ERR1203930.contigs.RAST.CDS.1717

6. riboflavin synthase, EC 2.5.1.9
   4-(1-D-Ribitylamino)-5-aminouracil + 3,4-dihydroxy-2-butanone 4-phosphate -> 6,7-Dimethyl-8-(1-D-ribityl)lumazine + 2 H2O + phosphate  (cytoplasm)
   Genes: ERR1203930.contigs.RAST.CDS.1933

Genes: ERR1203930.contigs.RAST.CDS.1522, ERR1203930.contigs.RAST.CDS.1924, ERR1203930.contigs.RAST.CDS.1717, ERR1203930.contigs.RAST.CDS.1756, ERR1203930.contigs.RAST.CDS.868, ERR1203930.contigs.RAST.CDS.1832, ERR1203930.contigs.RAST.CDS.1933

Subsystem: Vitamin B2 metabolism